Target: A6IZ75
Organism: Rattus norvegicus (translated from human by orthology)
Evidence: text mining, prediction, high-throughput screens or automatic expansion of pathway diagrams; not curated as such by hand
Identifier: A6IZ75

Text-mined or predicted regulation:
- Transcription factors without a cited paper, each regulates transcription of A6IZ75: A0A0G2JXN7, A0A0G2K7Q3, A0A8I5ZY95, A0A8I6AE94, A0A8I6APA0, A6HTZ6, A6IYS9, A6JIQ4, A6JL80, A6K4S7, A6KCI3, Atf7, Cebpd, Crem, Cux1, E2f5, Ebf1, F7EYG9, Fli1, Foxk2, Irf9, Klf1, Mynn, Neurod1, Nfe2, Nfe2l2, Nfya, Nr2f2, Nr4a1, Pax5, Q6MG87, Rbpj, Relb, Rxra, Smad1, Smad4, Smad5, Srebf2, Tcf7, Terf1, Twist1, Yy1, Zbtb7a, Zfp644, Zfp658, Znf24, Znf740 [ReMap, DoRothEA confidence D]; A0A0G2K331, Lyl1, Maz, Tcf3, Tead2, Zeb2 [ARACNe-GTEx, ReMap, DoRothEA confidence C]; A0A8I5ZMQ8, A6IHU9, A6KC47, Esr1, Fos, Foxa1, Gata2, Gata3, Hnf4a, Mitf, Runx1, Tfap2c, Zfp263 [PAZAR, DoRothEA confidence D]; Egr1 [PAZAR, ReMap, DoRothEA confidence B]; Ets1 [ENCODE-proximal, PAZAR, ReMap, DoRothEA confidence B]; Rela [HOCOMOCO, ReMap, DoRothEA confidence C]; Six5 [ENCODE-proximal]; Spi1 [ENCODE-proximal, PAZAR, DoRothEA confidence D]